RNA processing > organelle machinery > pre-mRNA splicing > mitochondrial RNA splicing > splicing factor (SLO3)
Schrenkiella parvula, MapMan bin assignment (PLAZA 5.0)

Identifier: 16.11.4.2.6
Parent bin: RNA processing > organelle machinery > pre-mRNA splicing > mitochondrial RNA splicing

Genes assigned to this bin (1):
- Sp5g02040
